A KEGG organism pathway
Organism: Streptomyces laurentii (Prokaryotes > Bacteria > Actinomycetota > Streptomyces)
Derived from the reference map by orthology, which does not show that the pathway is active here.

[Reaction sequence 1 (genes listed for only part of it)]
1) Phenylacetic acid => Phenylacetyl-CoA. ATP + Phenylacetic acid + CoA <=> AMP + Diphosphate + Phenylacetyl-CoA (R02539, EC 6.2.1.30). Catalysed by phenylacetate-CoA ligase: SLA_0189.
2) Phenylacetyl-CoA => 2-(1,2-Epoxy-1,2-dihydrophenyl)acetyl-CoA. Phenylacetyl-CoA + Oxygen + NADPH + H+ <=> 2-(1,2-Epoxy-1,2-dihydrophenyl)acetyl-CoA + H2O + NADP+ (R09838, EC 1.14.13.149). Catalysed by ring-1,2-phenylacetyl-CoA epoxidase subunit PaaA: SLA_0402, SLA_3637; ring-1,2-phenylacetyl-CoA epoxidase subunit PaaB: SLA_3638; ring-1,2-phenylacetyl-CoA epoxidase subunit PaaC: SLA_0400, SLA_3639.
3) 2-(1,2-Epoxy-1,2-dihydrophenyl)acetyl-CoA <=> 2-Oxepin-2(3H)-ylideneacetyl-CoA (R09837, EC 5.3.3.18). Catalysed by 2-(1,2-epoxy-1,2-dihydrophenyl)acetyl-CoA isomerase: SLA_4344, SLA_4969.
4) 2-Oxepin-2(3H)-ylideneacetyl-CoA => 3-Oxo-5,6-dehydrosuberyl-CoA semialdehyde. Reaction R09836. No gene is listed for this step.
5) 3-Oxo-5,6-dehydrosuberyl-CoA semialdehyde => 3-Oxo-5,6-dehydrosuberyl-CoA. Reaction R09820. No gene is listed for this step.
6) 3-Oxo-5,6-dehydrosuberyl-CoA => 5-Carboxy-2-pentenoyl-CoA. 3-Oxo-5,6-dehydrosuberyl-CoA + CoA <=> 5-Carboxy-2-pentenoyl-CoA + Acetyl-CoA (R09839, EC 2.3.1.223). Catalysed by 2-(1,2-epoxy-1,2-dihydrophenyl)acetyl-CoA isomerase: SLA_4344, SLA_4969.
7) 5-Carboxy-2-pentenoyl-CoA => (3S)-3-Hydroxyadipyl-CoA. 5-Carboxy-2-pentenoyl-CoA + H2O <=> (3S)-3-Hydroxyadipyl-CoA (R06942, EC 4.2.1.17). Catalysed by enoyl-CoA hydratase: SLA_5349.
8) (3S)-3-Hydroxyadipyl-CoA => 3-Oxoadipyl-CoA. (3S)-3-Hydroxyadipyl-CoA + NAD+ <=> 3-Oxoadipyl-CoA + NADH + H+ (R06941, EC 1.1.1.157). Catalysed by 3-hydroxybutyryl-CoA dehydrogenase: SLA_1114, SLA_3632, SLA_5261, SLA_6264.
9) 3-Oxoadipyl-CoA => Succinyl-CoA. Reaction R00829. No gene is listed for this step.

[Further reactions]
trans-Cinnamate => cis-3-(3-Carboxyethenyl)-3,5-cyclohexadiene-1,2-diol. trans-Cinnamate + Oxygen + NADH + H+ <=> cis-3-(3-Carboxyethenyl)-3,5-cyclohexadiene-1,2-diol + NAD+ (R06783, EC 1.14.12.19). Catalysed by 3-phenylpropionate/trans-cinnamate dioxygenase ferredoxin reductase component: SLA_1700, SLA_2082, SLA_3111; 3-phenylpropionate/trans-cinnamate dioxygenase ferredoxin component: SLA_1444.
2-Hydroxy-2,4-pentadienoate => 4-Hydroxy-2-oxopentanoate. 2-Hydroxy-2,4-pentadienoate + H2O <=> 4-Hydroxy-2-oxopentanoate (R02601, EC 4.2.1.80). Catalysed by 2-keto-4-pentenoate hydratase: SLA_6901.
4-Hydroxy-2-oxopentanoate => Acetaldehyde. Acetaldehyde + Pyruvate <=> 4-Hydroxy-2-oxopentanoate (R00750, EC 4.1.3.39). Catalysed by 4-hydroxy 2-oxovalerate aldolase: SLA_0667, SLA_6903.
Acetaldehyde <=> Acetyl-CoA. Acetaldehyde + CoA + NAD+ <=> Acetyl-CoA + NADH + H+ (R00228, EC 1.2.1.10). Catalysed by acetaldehyde dehydrogenase: SLA_6902.
Phenylpropanoate => cis-3-(Carboxy-ethyl)-3,5-cyclo-hexadiene-1,2-diol. Phenylpropanoate + Oxygen + NADH + H+ <=> cis-3-(Carboxy-ethyl)-3,5-cyclo-hexadiene-1,2-diol + NAD+ (R06782, EC 1.14.12.19). Catalysed by 3-phenylpropionate/trans-cinnamate dioxygenase ferredoxin reductase component: SLA_1700, SLA_2082, SLA_3111; 3-phenylpropionate/trans-cinnamate dioxygenase ferredoxin component: SLA_1444.
Phenylpyruvate <=> L-Phenylalanine. L-Phenylalanine + 2-Oxoglutarate <=> Phenylpyruvate + L-Glutamate (R00694, EC 2.6.1.1, 2.6.1.9). Catalysed by aspartate aminotransferase: SLA_3039, SLA_4511; histidinol-phosphate aminotransferase: SLA_1410, SLA_1640, SLA_3740, SLA_3877, SLA_6905.
Phenylpyruvate => 2-Hydroxyphenylacetate. Phenylpyruvate + Oxygen <=> 2-Hydroxyphenylacetate + CO2 (R01372, EC 1.13.11.27). Catalysed by 4-hydroxyphenylpyruvate dioxygenase: SLA_2658.
2-Phenylacetamide => Phenylacetic acid. 2-Phenylacetamide + H2O <=> Phenylacetic acid + Ammonia (R02540, EC 3.5.1.4). Catalysed by amidase: SLA_0523, SLA_6233.
L-Phenylalanine => 2-Phenylacetamide. L-Phenylalanine + Oxygen <=> 2-Phenylacetamide + CO2 (R00698, EC 1.11.1.21). Catalysed by catalase-peroxidase: SLA_5939.
L-Phenylalanine => Phenethylamine. L-Phenylalanine <=> Phenethylamine + CO2 (R00699, EC 4.1.1.28). Catalysed by aromatic-L-amino-acid/L-tryptophan decarboxylase: SLA_6971.
Phenethylamine <=> Phenylacetaldehyde. Phenethylamine + Oxygen + H2O <=> Phenylacetaldehyde + Ammonia + Hydrogen peroxide (R02613, EC 1.4.3.4). Catalysed by monoamine oxidase: SLA_4885.

The pathway described above: Phenylalanine metabolism - Streptomyces laurentii
KEGG pathway slau00360
Class: Metabolism > Amino acid metabolism
